D-Amino acid metabolism - Rickettsia lanei HLP 7421
KEGG pathway rld00470
Organism: Rickettsia lanei HLP 7421
Genes are placed on KEGG's reference pathway by orthology. The organism may not use every step.
Only part of this genome's gene assignments is listed here.
Class: Metabolism > Metabolism of other amino acids

Reactions
LL-2,6-Diaminoheptanedioate <=> meso-2,6-Diaminoheptanedioate (R02735, EC 5.1.1.7). Catalysed by diaminopimelate epimerase: dapF (ACHBLB_05700).
